Organism: Solanum tuberosum
Source: PotatoCyc table of 20230103 (computationally predicted pathway/genome database)

Reactions in order:
1. aldehydo-D-galacturonate <=> D-galactopyranuronate (spontaneous)
2. D-galactopyranuronate + ATP => H+ + α-D-galacturonate 1-phosphate + ADP (EC 2.7.1.44)
   enzyme: D-galacturonokinase, encoded by Soltu.DM.07G005590, Soltu.DM.07G005630
3. H+ + α-D-galacturonate 1-phosphate + UTP => UDP-α-D-galacturonate + diphosphate
   no enzyme is linked to this step in the database

Genes (2): Soltu.DM.07G005590, Soltu.DM.07G005630

Pathway name: UDP-α-D-galacturonate biosynthesis II (from D-galacturonate)

Identifier: PWY-4
Synonyms: UDP-D-galacturonate biosynthesis (salvage pathway)
Pathway class: UDP-sugar Biosynthesis
Linked pathways: UDP-α-D-galacturonate -> homogalacturonan biosynthesis
Evidence in the reference record: experimental
References: PMID 14479162, 13752745, 14479161

Summary (from the reference record of this pathway):
General Information: Galacturonate (GalA) is a major sugar residue of plant pectic polysaccharides and a minor component of some plant arabinogalactan proteins (Darvill et al., 1980; Yates et al., 1996). GalA is also found in various cell-surface polysaccharides of different Gram negative bacteria (for review see [PMID 15563616]). The existence of GalA is not restricted to Gram-negative bacteria being present in the capsular polysaccharide of the Gram-positive human pathogen type-I Streptococcus pneumoniae, as well as in certain polysaccharides of the Cyanobacterium spp.. The synthesis of GalA-containing polymers requires UDP-α-D-galacturonate (UDP-GalA). The formation of UDP-D-GalA occurs via two routes: a) a salvage pathway leading to the formation of UDP-D-GalA from free galacturonate (this pathway), and b) a de novo synthesis route involving the epimerisation of UDP-D-glucuronate by a UDP-D-glucuronate 4-epimerase (UDP-α-D-galacturonate biosynthesis I (from UDP-D-glucuronate)). In plants, the primary role of the sugar salvage pathways is presumed to be in the recycling of sugars derived from the turnover of macromolecules such as polysaccharides, galactolipids and proteoglycans, which have sugar components. Key Notes on the Enzymes: The galacturonokinase and UDP-D-galacturonate pyrophosphorylase activities characterizing this pathway have been found in plants from extracts of Phaseolus aureus; unfortunately, further enzymatic characterization is not available at this time.
